Organism: Mucilaginibacter pineti. Proteins placed by automatic annotation (unreviewed entries).

Sub-pathway: menaquinol from 1,4-dihydroxy-2-naphthoate
Step 2 of 2: demethylmenaquinone methyltransferase (EC 2.1.1.163). Genes: menG (SAMN05216464_102183, A0A1G6WHP8)
  a 2-demethylmenaquinol + S-adenosyl-L-methionine = a menaquinol + S-adenosyl-L-homocysteine + H(+) [RHEA:42640]

Not placed at a step:
Member: futalosine hydrolase (EC 3.2.2.26). Genes: mqnB (SAMN05216464_10714, A0A1G7DL69)
  futalosine + H2O = dehypoxanthine futalosine + hypoxanthine [RHEA:25904]
Member: aminodeoxyfutalosine synthase (EC 2.5.1.120). Genes: mqnE (SAMN05216464_101180, A0A1G6T731)
  3-[(1-carboxyvinyl)-oxy]benzoate + S-adenosyl-L-methionine + H2O = 6-amino-6-deoxyfutalosine + hydrogencarbonate + L-methionine + H(+) [RHEA:33075]
Member: 5,8-dihydroxy-2-naphthoate synthase (EC 4.1.99.29). Genes: mqnD (SAMN05216464_10713, A0A1G7DL90)
  cyclic dehypoxanthinylfutalosinate = 1,4-dihydroxy-6-naphthoate + dihydroxyacetone [RHEA:33087]
Member: chorismate dehydratase (EC 4.2.1.151). Genes: mqnA (SAMN05216464_101178, A0A1G6T4R9)
  chorismate = 3-[(1-carboxyvinyl)-oxy]benzoate + H2O [RHEA:40051]

Pathway: menaquinone biosynthesis (quinol/quinone metabolism) in Mucilaginibacter pineti.
